A KEGG organism pathway
Organism: Mus pahari (shrew mouse) (Eukaryotes > Animals > Mammals > Rodents)
Derived from the reference map by orthology, which does not show that the pathway is active here.

[Interactions and regulation (reference wiring, genes placed by orthology)]
- Lfng/Rfng/Mfng activates and inhibits Notch1 group (Notch1, Notch2, Notch3, Notch4).
- Notch1 group activates Dtx2 group (Dtx2, Dtx1, Dtx4, Dtx3, Dtx3l).
- Notch1 group is linked to Rbpjl/Rbpj via Notch intracellular domain.
- Rbpjl/Rbpj induces expression of Hes1/Hes5, Ptcra, Hey1/Heyl/Hey2 and Nrarp.
- Rbpjl/Rbpj binds Snw1.
- Dll4/Dll3/Dll1 activates Notch1 group.
- Jag1/Jag2 activates and inhibits Notch1 group.
- Adam17 activates Notch1 group.
- Numbl/Numb inhibits Notch1 group.
- Itch inhibits Notch1 group by ubiquitination.
- The complex of Aph1a/110328000 [APH1]/110328376 [APH1] + Psen1/Psen2 + Psenen + Ncstn activates Notch1 group.
- The complex of Crebbp group (Crebbp, Ep300, Kat2a, Kat2b) + Maml3/Maml2/Maml1 activates Rbpjl/Rbpj.
- Dvl1/Dvl3/Dvl2 inhibits Notch1 group.
- Spen inhibits Rbpjl/Rbpj.
- The complex of Hdac1/Hdac2 + Ctbp2/Ctbp1 inhibits Rbpjl/Rbpj.
- Hes1 inhibits Rbpjl/Rbpj.
- The complex of Hdac1/Hdac2 + Tle1 group (Tle1, Tle4, Tle6, Tle2, Tle3) inhibits Rbpjl/Rbpj.
- The complex of Hdac1/Hdac2 + Cirsr + Ncor2 inhibits Rbpjl/Rbpj.
- Nrarp inhibits Rbpjl/Rbpj.
- Atxn1 inhibits Rbpjl/Rbpj.

[Genes]
- Lfng (110312801): beta-1,3-N-acetylglucosaminyltransferase lunatic fringe [K05948; EC 2.4.1.222]
- Dtx2 (110312802): probable E3 ubiquitin-protein ligase DTX2 isoform X1 [K06058; EC 2.3.2.27]
- Ncor2 (110312904): nuclear receptor corepressor 2 isoform X1 [K06065]
- Dtx1 (110312924): E3 ubiquitin-protein ligase DTX1 isoform X1 [K06058; EC 2.3.2.27]
- Rita1 (110313106): RBPJ-interacting and tubulin-associated protein 1 [K28984]
- Jag1 (110317574): protein jagged-1 [K06052]
- Itch (110317579): E3 ubiquitin-protein ligase Itchy homolog [K05632; EC 2.3.2.26]
- Cirsr (110317902): corepressor interacting with RBPJ 1 [K06066]
- Numbl (110317941): numb-like protein isoform X1 [K06057]
- Rbpjl (110318094): recombining binding protein suppressor of hairless-like protein [K06053]
- Nrarp (110318238): notch-regulated ankyrin repeat-containing protein [K26480]
- Dll4 (110318243): delta-like protein 4 isoform X1 [K06051]
- Notch1 (110318758): neurogenic locus notch homolog protein 1 [K02599]
- Dtx4 (110319228): E3 ubiquitin-protein ligase DTX4 [K06058; EC 2.3.2.27]
- Notch2 (110319730): neurogenic locus notch homolog protein 2 [K20994]
- Aph1a (110320004): gamma-secretase subunit APH-1A isoform X1 [K06172]
- Hey1 (110320084): hairy/enhancer-of-split related with YRPW motif protein 1 [K09091]
- Maml3 (110320275): mastermind-like protein 3 [K06061]
- Ncstn (110321583): nicastrin isoform X1 [K06171]
- Psen2 (110321711): presenilin-2 isoform X1 [K04522; EC 3.4.23.-]
- Hdac1 (110322864): histone deacetylase 1 [K06067; EC 3.5.1.98]
- Dvl1 (110323116): segment polarity protein dishevelled homolog DVL-1 isoform X1 [K02353]
- Hes5 (110323377): transcription factor HES-5 [K06055]
- Heyl (110323441): hairy/enhancer-of-split related with YRPW motif-like protein [K09091]
- Tle1 (110323582): transducin-like enhancer protein 1 isoform X1 [K04497]
- Spen (110323944): msx2-interacting protein isoform X1 [K25100]
- Numb (110324202): protein numb homolog isoform X1 [K06057]
- Jag2 (110324260): protein jagged-2 isoform X1 [K21635]
- Psen1 (110324269): presenilin-1 isoform X1 [K04505; EC 3.4.23.-]
- Snw1 (110324299): SNW domain-containing protein 1 [K06063]
- Adam17 (110324376): disintegrin and metalloproteinase domain-containing protein 17 isoform X1 [K06059; EC 3.4.24.86]
- Tle4 (110326031): transducin-like enhancer protein 4 isoform X1 [K04497]
- Hdac2 (110326229): histone deacetylase 2 [K06067; EC 3.5.1.98]
- Dtx3 (110326434): probable E3 ubiquitin-protein ligase DTX3 [K06058; EC 2.3.2.27]
- Tle6 (110326824): LOW QUALITY PROTEIN: transducin-like enhancer protein 6 [K04497]
- Dll3 (110326973): delta-like protein 3 isoform X1 [K06051]
- Tle2 (110327119): transducin-like enhancer protein 2 isoform X1 [K04497]
- Tle3 (110327637): transducin-like enhancer protein 3 isoform X1 [K04497]
- Maml2 (110327723): mastermind-like protein 2 [K06061]
- 110328000: gamma-secretase subunit APH-1B isoform X1 [K06172]
- 110328376: putative gamma-secretase subunit APH-1C [K06172]
- Ctbp2 (110328533): C-terminal-binding protein 2 isoform X1 [K04496; EC 1.1.1.428]
- Dvl3 (110329595): segment polarity protein dishevelled homolog DVL-3 isoform X1 [K02353]
- Dtx3l (110329637): E3 ubiquitin-protein ligase DTX3L [K06058; EC 2.3.2.27]
- Hes1 (110329664): transcription factor HES-1 [K06054]
- Crebbp (110330048): CREB-binding protein isoform X1 [K04498; EC 2.3.1.48]
- Ctbp1 (110330365): C-terminal-binding protein 1 isoform X1 [K04496; EC 1.1.1.428]
- Rbpj (110330444): LOW QUALITY PROTEIN: recombining binding protein suppressor of hairless [K06053]
- Kat2a (110331092): histone acetyltransferase KAT2A isoform X1 [K06062; EC 2.3.1.48]
- Dvl2 (110331183): segment polarity protein dishevelled homolog DVL-2 isoform X1 [K02353]
- Rfng (110331255): beta-1,3-N-acetylglucosaminyltransferase radical fringe [K05948; EC 2.4.1.222]
- Maml1 (110332276): mastermind-like protein 1 [K06061]
- Psenen (110332337): gamma-secretase subunit PEN-2 [K06170]
- Atxn1 (110333744): ataxin-1 isoform X1 [K23616]
- Ep300 (110334526): histone acetyltransferase p300 [K04498; EC 2.3.1.48]
- Mfng (110334897): beta-1,3-N-acetylglucosaminyltransferase manic fringe isoform X1 [K05948; EC 2.4.1.222]
- Ptcra (110335364): pre T-cell antigen receptor alpha [K06056]
- Kat2b (110335447): histone acetyltransferase KAT2B isoform X1 [K06062; EC 2.3.1.48]
- Notch4 (110335523): neurogenic locus notch homolog protein 4 [K20996]
- Notch3 (110335972): LOW QUALITY PROTEIN: neurogenic locus notch homolog protein 3 [K20995]
- Hey2 (110338033): hairy/enhancer-of-split related with YRPW motif protein 2 [K09091]
- Dll1 (110338215): delta-like protein 1 isoform X1 [K06051]

[Compounds on the reference map, across all species]
Notch intracellular domain

The pathway described above: Notch signaling pathway - Mus pahari (shrew mouse)
KEGG pathway mpah04330
Class: Environmental Information Processing > Signal transduction

The Notch signaling pathway is an evolutionarily conserved, intercellular signaling mechanism essential for proper embryonic development in all metazoan organisms in the Animal kingdom. The Notch proteins (Notch1-Notch4 in vertebrates) are single-pass receptors that are activated by the Delta (or Delta-like) and Jagged/Serrate families of membrane-bound ligands. They are transported to the plasma membrane as cleaved, but otherwise intact polypeptides. Interaction with ligand leads to two additional proteolytic cleavages that liberate the Notch intracellular domain (NICD) from the plasma membrane. The NICD translocates to the nucleus, where it forms a complex with the DNA binding protein CSL, displacing a histone deacetylase (HDAc)-co-repressor (CoR) complex from CSL. Components of an activation complex, such as MAML1 and histone acetyltransferases (HATs), are recruited to the NICD-CSL complex, leading to the transcriptional activation of Notch target genes.

[Related pathways]
- MAPK signaling pathway
